External stimuli response > temperature > cold response > cold-responsive mRNA chaperone (CSD)
Cenchrus purpureus, MapMan bin assignment (PLAZA 5.0)

Identifier: 26.4.3.2
Parent bin: External stimuli response > temperature > cold response

Genes assigned to this bin (3):
- GWHGAORA015028
- GWHGAORA015044
- GWHGAORA058085
